Purine nucleoside salvage in Aspergillus fijiensis CBS 313.89

Class: Purine metabolism. Proteins placed by automatic annotation (unreviewed entries).

Member: purine-nucleoside phosphorylase (EC 2.4.2.1). Genes: BO72DRAFT_392282 (A0A8G1VTR8)
  a purine D-ribonucleoside + phosphate = a purine nucleobase + alpha-D-ribose 1-phosphate [RHEA:19805]
